# protein > degradation > ubiquitin > ubiquitin;protein > degradation > ubiquitin;protein > synthesis > ribosomal protein > eukaryotic > 60S subunit > L40;protein

Organism: Chlamydomonas reinhardtii
Source: MapMan bin assignment (MapMan 3, JGI v5.5)

protein > degradation > ubiquitin > ubiquitin;protein > degradation > ubiquitin;protein > synthesis > ribosomal protein > eukaryotic > 60S subunit > L40;protein > synthesis (3):
CHLRE_07g317050v5, CHLRE_08g382700v5, CHLRE_13g563600v5

Parent bin: protein > degradation > ubiquitin > ubiquitin;protein > degradation > ubiquitin;protein > synthesis > ribosomal protein > eukaryotic > 60S subunit
Child terms with annotated genes: protein > degradation > ubiquitin > ubiquitin;protein > degradation > ubiquitin;protein > synthesis > ribosomal protein > eukaryotic > 60S subunit > L40;protein > synthesis (3)
